Pathway: Citrate cycle (TCA cycle) - Macrococcus bovicus
KEGG pathway mboc00020
Organism: Macrococcus bovicus (Prokaryotes > Bacteria > Bacilli > Macrococcus)
Genes are placed on KEGG's reference pathway by orthology. The organism may not use every step.
Class: Metabolism > Carbohydrate metabolism

The citrate cycle (TCA cycle, Krebs cycle) is an important aerobic pathway for the final steps of the oxidation of carbohydrates and fatty acids. The cycle starts with acetyl-CoA, the activated form of acetate, derived from glycolysis and pyruvate oxidation for carbohydrates and from beta oxidation of fatty acids. The two-carbon acetyl group in acetyl-CoA is transferred to the four-carbon compound of oxaloacetate to form the six-carbon compound of citrate. In a series of reactions two carbons in citrate are oxidized to CO2 and the reaction pathway supplies NADH for use in the oxidative phosphorylation and other metabolic processes. The pathway also supplies important precursor metabolites including 2-oxoglutarate. At the end of the cycle the remaining four-carbon part is transformed back to oxaloacetate. According to the genome sequence data, many organisms seem to lack genes for the full cycle, but contain genes for specific segments.

[Citrate cycle (TCA cycle, Krebs cycle) (module M00009, complete in this genome)]
1. Acetyl-CoA + Oxaloacetate <=> Citrate. Citrate + CoA <=> Acetyl-CoA + H2O + Oxaloacetate (R00351, EC 2.3.3.5). Catalysed by 2-methylcitrate synthase: QSV55_07720.
2. Citrate <=> Isocitrate. Citrate <=> cis-Aconitate + H2O (R01325, EC 4.2.1.3). Catalysed by aconitate hydratase A / 2-methylisocitrate dehydratase: acnA (QSV55_05580). Then: Isocitrate <=> cis-Aconitate + H2O (R01900, EC 4.2.1.3). Catalysed by aconitate hydratase A / 2-methylisocitrate dehydratase: acnA. Alternatively: Citrate <=> Isocitrate (R01324, EC 4.2.1.3). Catalysed by aconitate hydratase A / 2-methylisocitrate dehydratase: acnA.
3. Isocitrate => 2-Oxoglutarate. Isocitrate + NADP+ <=> Oxalosuccinate + NADPH + H+ (R01899, EC 1.1.1.42). Catalysed by isocitrate dehydrogenase: icd (QSV55_07715). Then: Oxalosuccinate <=> 2-Oxoglutarate + CO2 (R00268, EC 1.1.1.42). Catalysed by isocitrate dehydrogenase: icd. Alternatively: Isocitrate + NADP+ <=> 2-Oxoglutarate + CO2 + NADPH + H+ (R00267, EC 1.1.1.42). Catalysed by isocitrate dehydrogenase: icd.
4. 2-Oxoglutarate + Enzyme N6-(lipoyl)lysine => [Dihydrolipoyllysine-residue succinyltransferase] S-succinyldihydrolipoyllysine. 2-Oxoglutarate + Thiamin diphosphate <=> 3-Carboxy-1-hydroxypropyl-ThPP + CO2 (R00621, EC 1.2.4.2). Catalysed by 2-oxoglutarate dehydrogenase E1 component: QSV55_05795. Then: 3-Carboxy-1-hydroxypropyl-ThPP + Enzyme N6-(lipoyl)lysine <=> [Dihydrolipoyllysine-residue succinyltransferase] S-succinyldihydrolipoyllysine + Thiamin diphosphate (R03316, EC 1.2.4.2). Catalysed by 2-oxoglutarate dehydrogenase E1 component: QSV55_05795. Alternatively: 2-Oxoglutarate + Enzyme N6-(lipoyl)lysine <=> [Dihydrolipoyllysine-residue succinyltransferase] S-succinyldihydrolipoyllysine + CO2 (R01700, EC 1.2.4.2). Catalysed by 2-oxoglutarate dehydrogenase E1 component: QSV55_05795.
5. [Dihydrolipoyllysine-residue succinyltransferase] S-succinyldihydrolipoyllysine <=> Succinyl-CoA + Enzyme N6-(dihydrolipoyl)lysine. Succinyl-CoA + Enzyme N6-(dihydrolipoyl)lysine <=> CoA + [Dihydrolipoyllysine-residue succinyltransferase] S-succinyldihydrolipoyllysine (R02570, EC 2.3.1.61). Catalysed by 2-oxoglutarate dehydrogenase E2 component (dihydrolipoamide succinyltransferase): odhB (QSV55_05790).
6. Enzyme N6-(dihydrolipoyl)lysine <=> Enzyme N6-(lipoyl)lysine. Enzyme N6-(dihydrolipoyl)lysine + NAD+ <=> Enzyme N6-(lipoyl)lysine + NADH + H+ (R07618, EC 1.8.1.4). Catalysed by dihydrolipoyl dehydrogenase: lpdA (QSV55_00835), lpdA (QSV55_04305).
  Alternative to steps 4-5: 2-Oxoglutarate <=> Succinyl-CoA. 2 Reduced ferredoxin + Succinyl-CoA + CO2 + 2 H+ <=> 2 Oxidized ferredoxin + 2-Oxoglutarate + CoA (R01197, EC 1.2.7.11, 1.2.7.3). Catalysed by 2-oxoglutarate/2-oxoacid ferredoxin oxidoreductase subunit alpha: QSV55_05265; 2-oxoglutarate/2-oxoacid ferredoxin oxidoreductase subunit beta: QSV55_05270.
7. Succinyl-CoA <=> Succinate. ATP + Succinate + CoA <=> ADP + Orthophosphate + Succinyl-CoA (R00405, EC 6.2.1.5). Catalysed by succinyl-CoA synthetase alpha subunit: sucD (QSV55_05035); succinyl-CoA synthetase beta subunit: sucC (QSV55_05030).
8. Succinate <=> Fumarate. Quinone + Succinate <=> Hydroquinone + Fumarate (R02164, EC 1.3.5.1). Catalysed by succinate dehydrogenase flavoprotein subunit: sdhA (QSV55_07475); succinate dehydrogenase iron-sulfur subunit: sdhB (QSV55_07470); succinate dehydrogenase cytochrome b subunit: QSV55_07480.
9. Fumarate <=> (S)-Malate. (S)-Malate <=> Fumarate + H2O (R01082, EC 4.2.1.2). Catalysed by fumarate hydratase, class II: fumC (QSV55_08720).
10. (S)-Malate => Oxaloacetate. (S)-Malate + Quinone <=> Oxaloacetate + Hydroquinone (R00361, EC 1.1.5.4). Catalysed by malate dehydrogenase (quinone): mqo (QSV55_02520).

[Pyruvate oxidation, pyruvate => acetyl-CoA (module M00307, complete in this genome)]
1. Pyruvate + Thiamin diphosphate => 2-(alpha-Hydroxyethyl)thiamine diphosphate. Pyruvate + Thiamin diphosphate <=> 2-(alpha-Hydroxyethyl)thiamine diphosphate + CO2 (R00014, EC 1.2.4.1). Catalysed by pyruvate dehydrogenase E1 component subunit alpha: pdhA (QSV55_04290); pyruvate dehydrogenase E1 component subunit beta: QSV55_04295.
2. 2-(alpha-Hydroxyethyl)thiamine diphosphate + Enzyme N6-(lipoyl)lysine <=> [Dihydrolipoyllysine-residue acetyltransferase] S-acetyldihydrolipoyllysine + Thiamin diphosphate (R03270, EC 1.2.4.1). Catalysed by pyruvate dehydrogenase E1 component subunit alpha: pdhA; pyruvate dehydrogenase E1 component subunit beta: QSV55_04295.
3. [Dihydrolipoyllysine-residue acetyltransferase] S-acetyldihydrolipoyllysine <=> Acetyl-CoA + Enzyme N6-(dihydrolipoyl)lysine. Acetyl-CoA + Enzyme N6-(dihydrolipoyl)lysine <=> CoA + [Dihydrolipoyllysine-residue acetyltransferase] S-acetyldihydrolipoyllysine (R02569, EC 2.3.1.12). Catalysed by pyruvate dehydrogenase E2 component (dihydrolipoyllysine-residue acetyltransferase): QSV55_04300.
  Alternative to steps 1-3: Pyruvate => Acetyl-CoA. Pyruvate + CoA + NAD+ <=> Acetyl-CoA + CO2 + NADH + H+ (R00209, EC 1.2.1.104). Catalysed by pyruvate dehydrogenase E1 component subunit alpha: pdhA; pyruvate dehydrogenase E1 component subunit beta: QSV55_04295; dihydrolipoyl dehydrogenase: lpdA; pyruvate dehydrogenase E2 component (dihydrolipoyllysine-residue acetyltransferase): QSV55_04300. Alternatively: 2 Reduced ferredoxin + Acetyl-CoA + CO2 + 2 H+ <=> 2 Oxidized ferredoxin + Pyruvate + CoA (R01196, EC 1.2.7.11). Catalysed by 2-oxoglutarate/2-oxoacid ferredoxin oxidoreductase subunit alpha: QSV55_05265; 2-oxoglutarate/2-oxoacid ferredoxin oxidoreductase subunit beta: QSV55_05270.
4. Enzyme N6-(dihydrolipoyl)lysine <=> Enzyme N6-(lipoyl)lysine. Reaction R07618 (lpdA), as in step 6 of module M00009.

[Further reactions]
  Oxaloacetate => Phosphoenolpyruvate. ATP + Oxaloacetate <=> ADP + Phosphoenolpyruvate + CO2 (R00341, EC 4.1.1.49). Catalysed by phosphoenolpyruvate carboxykinase (ATP): pckA (QSV55_08395).
  Pyruvate => Oxaloacetate. ATP + Pyruvate + HCO3- <=> ADP + Orthophosphate + Oxaloacetate (R00344, EC 6.4.1.1). Catalysed by pyruvate carboxylase: QSV55_04395.

[Compounds on the reference map, across all species]
Pyruvate; Acetyl-CoA; 2-Oxoglutarate; Oxaloacetate; Succinate; Thiamin diphosphate; Phosphoenolpyruvate; Succinyl-CoA; Fumarate; (S)-Malate; Citrate; Isocitrate; cis-Aconitate; 2-(alpha-Hydroxyethyl)thiamine diphosphate; Oxalosuccinate; 3-Carboxy-1-hydroxypropyl-ThPP; Enzyme N6-(lipoyl)lysine; Enzyme N6-(dihydrolipoyl)lysine; [Dihydrolipoyllysine-residue succinyltransferase] S-succinyldihydrolipoyllysine; [Dihydrolipoyllysine-residue acetyltransferase] S-acetyldihydrolipoyllysine

[Modules complete in this genome]
  Citrate cycle, first carbon oxidation, oxaloacetate => 2-oxoglutarate (M00010)
  Citrate cycle, second carbon oxidation, 2-oxoglutarate => oxaloacetate (M00011)
  Gluconeogenesis, oxaloacetate => fructose-6P (M00003)
  Citrate cycle (TCA cycle, Krebs cycle) (M00009)
  Pyruvate oxidation, pyruvate => acetyl-CoA (M00307)

[Related pathways]
  Glycolysis / Gluconeogenesis; Fatty acid biosynthesis; Fatty acid degradation; Oxidative phosphorylation; Arginine biosynthesis; Alanine, aspartate and glutamate metabolism; Valine, leucine and isoleucine degradation; Tyrosine metabolism; D-Amino acid metabolism; Glyoxylate and dicarboxylate metabolism
